L-isoleucine biosynthesis in Halomonas ventosae

Class: Amino-acid biosynthesis. Proteins placed by automatic annotation (unreviewed entries).

Sub-pathway: 2-oxobutanoate from L-threonine
Step 1 of 1: threonine ammonia-lyase (EC 4.3.1.19). Genes: ilvA (BCL64_109107, A0A2T0VLM6), ilvA (DFO68_11015, A0A4R6HF08)
  L-threonine = 2-oxobutanoate + NH4(+) [RHEA:22108]

Sub-pathway: L-isoleucine from 2-oxobutanoate
Step 1 of 4: acetolactate synthase (EC 2.2.1.6). Genes: BCL64_11565 (A0A2T0VF26), BCL64_11564 (A0A2T0VF62), DFO68_1145 (A0A4R6H9E7), DFO68_1144 (A0A4R6HA91)
  2 pyruvate + H(+) = (2S)-2-acetolactate + CO2 [RHEA:25249]
Step 2 of 4: ketol-acid reductoisomerase (NADP(+)) (EC 1.1.1.86); ketol-acid reductoisomerase [NAD(P)(+)] (EC 1.1.1.383). Genes: ilvC (BCL64_11567, A0A2T0VF22), ilvC (DFO68_1142, A0A4R6H932)
  (2R)-2,3-dihydroxy-3-methylbutanoate + NADP(+) = (2S)-2-acetolactate + NADPH + H(+) [RHEA:22068]
  (2R,3R)-2,3-dihydroxy-3-methylpentanoate + NADP(+) = (S)-2-ethyl-2-hydroxy-3-oxobutanoate + NADPH + H(+) [RHEA:13493]
Step 3 of 4: dihydroxy-acid dehydratase (EC 4.2.1.9). Genes: ilvD (DFO68_11465, A0A4R6H9K4)
  (2R)-2,3-dihydroxy-3-methylbutanoate = 3-methyl-2-oxobutanoate + H2O [RHEA:24809]
  (2R,3R)-2,3-dihydroxy-3-methylpentanoate = (S)-3-methyl-2-oxopentanoate + H2O [RHEA:27694]
Step 3 of 4: dihydroxy-acid dehydratase (EC 4.2.1.9). Genes: ilvD (BCL64_10761, A0A2T0VMS1), ilvD (BCL64_103170, A0A2T0VQP2)
  (2R,3R)-2,3-dihydroxy-3-methylpentanoate = (S)-3-methyl-2-oxopentanoate + H2O [RHEA:27694]
  (2R)-2,3-dihydroxy-3-methylbutanoate = 3-methyl-2-oxobutanoate + H2O [RHEA:24809]
Step 4 of 4: branched-chain-amino-acid transaminase (EC 2.6.1.42). Genes: BCL64_11348 (A0A2T0VHW2), ilvE (BCL64_11259, A0A2T0VKH6), DFO68_10886 (A0A4R6HI34)
  L-isoleucine + 2-oxoglutarate = (S)-3-methyl-2-oxopentanoate + L-glutamate [RHEA:24801]
  L-leucine + 2-oxoglutarate = 4-methyl-2-oxopentanoate + L-glutamate [RHEA:18321]
  L-valine + 2-oxoglutarate = 3-methyl-2-oxobutanoate + L-glutamate [RHEA:24813]
